Organism: Fragaria vesca
Source: MapMan bin assignment (PLAZA 5.0)

Genes assigned to this bin (3):
- FvH4_2g07830
- FvH4_6g26980
- FvH4_7g06540

MapMan bin: RNA biosynthesis > DNA-dependent RNA polymerase (Pol) complexes > Pol I-V shared regulatory components > subunit 11
Identifier: 15.1.6.9
Parent bin: RNA biosynthesis > DNA-dependent RNA polymerase (Pol) complexes > Pol I-V shared regulatory components
